Glycerolipid metabolism in Glossina austeni

Class: Lipid metabolism. Proteins placed by automatic annotation (unreviewed entries).

Member: diacylglycerol kinase (ATP) (EC 2.7.1.107); acylglycerol kinase (EC 2.7.1.94); ceramide kinase (EC 2.7.1.138). Genes: GAUT039229 (A0A1A9VJA4)
  1,2-di-(9Z-octadecenoyl)-sn-glycerol + ATP = 1,2-di-(9Z-octadecenoyl)-sn-glycero-3-phosphate + ADP + H(+) [RHEA:40327]
  a 1,2-diacyl-sn-glycerol + ATP = a 1,2-diacyl-sn-glycero-3-phosphate + ADP + H(+) [RHEA:10272]
  a monoacylglycerol + ATP = a monoacyl-sn-glycero-3-phosphate + ADP + H(+) [RHEA:19293]
  1-hexadecanoyl-sn-glycerol + ATP = 1-hexadecanoyl-sn-glycero-3-phosphate + ADP + H(+) [RHEA:43308]
  N-(hexanoyl)sphing-4-enine + ATP = N-hexanoylsphing-4-enine 1-phosphate + ADP + H(+) [RHEA:43312]
  2-(5Z,8Z,11Z,14Z-eicosatetraenoyl)-glycerol + ATP = 2-(5Z,8Z,11Z,14Z-eicosatetraenoyl)-sn-glycero-3-phosphate + ADP + H(+) [RHEA:43316]
  a 2-acylglycerol + ATP = a 2-acyl-sn-glycerol 3-phosphate + ADP + H(+) [RHEA:39847]
  a 1-acyl-sn-glycerol + ATP = a 1-acyl-sn-glycero-3-phosphate + ADP + H(+) [RHEA:33747]
  1-(5Z,8Z,11Z,14Z-eicosatetraenoyl)-sn-glycerol + ATP = 1-(5Z,8Z,11Z,14Z-eicosatetraenoyl)-sn-glycero-3-phosphate + ADP + H(+) [RHEA:43328]
  1-(9Z-octadecenoyl)-sn-glycerol + ATP = 1-(9Z-octadecenoyl)-sn-glycero-3-phosphate + ADP + H(+) [RHEA:41079]
  an N-acylsphing-4-enine + ATP = an N-acylsphing-4-enine 1-phosphate + ADP + H(+) [RHEA:17929]
Other members. Genes: GAUT038391 (A0A1A9VIC1)
